A KEGG organism pathway
Organism: Hyphomicrobium denitrificans ATCC 51888 (Prokaryotes > Bacteria > Alphaproteobacteria > Hyphomicrobium)
The steps and any description are KEGG's general ones. This genome's genes are matched to them by orthology.

[Reactions]
Squalene <=> Diploptene (R07322, EC 5.4.99.17). Catalysed by squalene-hopene/tetraprenyl-beta-curcumene cyclase: Hden_0477.
Squalene => Diplopterol. Squalene + H2O <=> Diplopterol (R07323, EC 4.2.1.129). Catalysed by squalene-hopene/tetraprenyl-beta-curcumene cyclase: Hden_0477.

Name of this pathway: Sesquiterpenoid and triterpenoid biosynthesis - Hyphomicrobium denitrificans ATCC 51888
KEGG pathway hdn00909
Class: Metabolism > Metabolism of terpenoids and polyketides
